Organism: Syntrophomonas wolfei sub wolfei Goettingen G311, genome GCF_000014725.1 (Clostridia); 2 of 5 orthologous groups of one pathway present.

- XapA, Purine nucleoside phosphorylase (COG0005; EC 2.4.2.1): SWOL_RS03930 (WP_011640204.1, 263 aa), SWOL_RS05940 (WP_011640573.1, 278 aa)
  (1) a purine D-ribonucleoside + phosphate = a purine nucleobase + alpha-D-ribose 1-phosphate. (2) a purine 2'-deoxy-D-ribonucleoside + phosphate = a purine nucleobase + 2-deoxy-alpha-D-ribose 1-phosphate
- HptA, Hypoxanthine-guanine phosphoribosyltransferase (COG0634; EC 2.4.2.8): SWOL_RS09235 (WP_011641178.1, 179 aa)
  IMP + diphosphate = hypoxanthine + 5-phospho-alpha-D-ribose 1-diphosphate
Not found in this genome: DeoD (COG0813), Apt (COG0503), Hpt1 (COG2236)

Pathway or system: Purine salvage.
